Photosynthesis > photophosphorylation > photosystem II > assembly > assembly factor (Psb32)
Olea europaea, MapMan bin assignment (PLAZA 5.0)

Identifier: 1.1.1.3.12
Parent bin: Photosynthesis > photophosphorylation > photosystem II > assembly

Genes assigned to this bin (2):
- Oeu032896.2
- Oeu043843.1
